7,8-dihydroneopterin triphosphate biosynthesis in Nocardioides pocheonensis

Class: Cofactor biosynthesis. Proteins placed by automatic annotation (unreviewed entries).

Sub-pathway: 7,8-dihydroneopterin triphosphate from GTP
Step 1 of 1: GTP cyclohydrolase I (EC 3.5.4.16). Genes: folE (EFL26_04325, A0A3N0GXA0)
  GTP + H2O = 7,8-dihydroneopterin 3'-triphosphate + formate + H(+) [RHEA:17473]
